Pathway: Xylene degradation - Streptomyces coeruleorubidus
KEGG pathway scoe00622
Organism: Streptomyces coeruleorubidus (Prokaryotes > Bacteria > Actinomycetota > Streptomyces)
The steps and any description are KEGG's general ones. This genome's genes are matched to them by orthology.
Class: Metabolism > Xenobiotics biodegradation and metabolism

## Xylene degradation, xylene => methylbenzoate (module M00537, partly present)
1. p-Xylene => 4-Methylbenzyl alcohol. Reaction R05288. No gene is listed for this step.
2. 4-Methylbenzyl alcohol => p-Tolualdehyde. 4-Methylbenzyl alcohol + NAD+ <=> p-Tolualdehyde + NADH + H+ (R05282, EC 1.1.1.90). Catalysed by aryl-alcohol dehydrogenase: CP976_38990.
3. p-Tolualdehyde => Toluate. p-Tolualdehyde + NADP+ + H2O <=> Toluate + NADPH + H+ (R05289, EC 1.2.1.28). Catalysed by benzaldehyde dehydrogenase (NAD): CP976_03380, CP976_39655.
4. New starting compound: o-Xylene => 2-Methylbenzyl alcohol. Reaction R05442. No gene is listed for this step.
5. 2-Methylbenzyl alcohol => 2-Methylbenzaldehyde. 2-Methylbenzyl alcohol + NAD+ <=> 2-Methylbenzaldehyde + NADH + H+ (R05348, EC 1.1.1.90). Catalysed by aryl-alcohol dehydrogenase: CP976_38990.
6. 2-Methylbenzaldehyde => o-Toluate. 2-Methylbenzaldehyde + NADP+ + H2O <=> o-Toluate + NADPH + H+ (R05663, EC 1.2.1.28). Catalysed by benzaldehyde dehydrogenase (NAD): CP976_03380, CP976_39655.
7. New starting compound: m-Xylene => 3-Methylbenzyl alcohol. Reaction R05443. No gene is listed for this step.
8. 3-Methylbenzyl alcohol => 3-Methylbenzaldehyde. 3-Methylbenzyl alcohol + NAD+ <=> 3-Methylbenzaldehyde + NADH + H+ (R05347, EC 1.1.1.90). Catalysed by aryl-alcohol dehydrogenase: CP976_38990.
9. 3-Methylbenzaldehyde => m-Methylbenzoate. 3-Methylbenzaldehyde + NADP+ + H2O <=> m-Methylbenzoate + NADPH + H+ (R05664, EC 1.2.1.28). Catalysed by benzaldehyde dehydrogenase (NAD): CP976_03380, CP976_39655.
